Organism: Streptomyces coelicoflavus. Proteins placed by automatic annotation (unreviewed entries).

Member: apolipoprotein N-acyltransferase (EC 2.3.1.269). Genes: lnt (G3I46_19060, A0A6N9ULI5), lnt (G3I46_22145, A0A6N9UNE4)
  N-terminal S-1,2-diacyl-sn-glyceryl-L-cysteinyl-[lipoprotein] + a glycerophospholipid = N-acyl-S-1,2-diacyl-sn-glyceryl-L-cysteinyl-[lipoprotein] + a 2-acyl-sn-glycero-3-phospholipid + H(+) [RHEA:48228]

Pathway: lipoprotein biosynthesis (N-acyl transfer) (protein modification) in Streptomyces coelicoflavus.
